# Cyanoamino acid metabolism - Hyphomicrobium sp. MC1
KEGG pathway hmc00460
Organism: Hyphomicrobium sp. MC1 (Prokaryotes > Bacteria > Alphaproteobacteria > Hyphomicrobium)
The steps and any description are KEGG's general ones. This genome's genes are matched to them by orthology.
Class: Metabolism > Metabolism of other amino acids

## Reactions
Formamide => Ammonia. Formamide + H2O <=> Formate + Ammonia (R00524, EC 3.5.1.49). Catalysed by formamidase: fmdA (HYPMC_1552).
alpha-Aminopropiononitrile => Alanine. alpha-Aminopropiononitrile + 2 H2O <=> Alanine + Ammonia (R03542, EC 3.5.5.1). Catalysed by nitrilase: HYPMC_3916, HYPMC_3034.
gamma-Amino-gamma-cyanobutanoate => Glutamate. gamma-Amino-gamma-cyanobutanoate + 2 H2O <=> Glutamate + Ammonia (R01887, EC 3.5.5.1). Catalysed by nitrilase: HYPMC_3916, HYPMC_3034.
3-Cyano-L-alanine => gamma-Glutamyl-beta-cyanoalanine. 3-Cyano-L-alanine + L-Glutamate <=> gamma-Glutamyl-beta-cyanoalanine + H2O (R03970, EC 2.3.2.2). Catalysed by gamma-glutamyltranspeptidase / glutathione hydrolase: HYPMC_0728.
3-Aminopropiononitrile => gamma-Glutamyl-beta-aminopropiononitrile. 3-Aminopropiononitrile + L-Glutamate <=> gamma-Glutamyl-beta-aminopropiononitrile + H2O (R03971, EC 2.3.2.2). Catalysed by gamma-glutamyltranspeptidase / glutathione hydrolase: HYPMC_0728.
Glycine <=> L-Serine. 5,10-Methylenetetrahydrofolate + Glycine + H2O <=> Tetrahydrofolate + L-Serine (R00945, EC 2.1.2.1). Catalysed by glycine hydroxymethyltransferase: glyA (HYPMC_2776).
